A KEGG organism pathway
Organism: Limosilactobacillus panis (Prokaryotes > Bacteria > Bacilli > Limosilactobacillus)
Genes are placed on KEGG's reference pathway by orthology. The organism may not use every step.

Reactions
- L-Selenocysteine => L-Alanine + Hydrogen selenide. L-Selenocysteine + Reduced acceptor <=> Hydrogen selenide + L-Alanine + Acceptor (R03599, EC 4.4.1.16). Catalysed by cysteine desulfurase / selenocysteine lyase: KZE55_01800.
- L-Selenomethionine => Selenomethionyl-tRNA(Met). ATP + L-Selenomethionine + tRNA(Met) <=> AMP + Diphosphate + Selenomethionyl-tRNA(Met) (R04773, EC 6.1.1.10). Catalysed by methionyl-tRNA synthetase: metG (KZE55_01830).
- Selenite => Hydrogen selenide. Hydrogen selenide + 3 NADP+ + 3 H2O <=> Selenite + 3 NADPH + 5 H+ (R03596, EC 1.8.1.9). Catalysed by thioredoxin reductase (NADPH): trxB (KZE55_02750), KZE55_06250.
- Methylselenic acid => Methaneselenol. 2 NADPH + 2 H+ + Methylselenic acid <=> 2 NADP+ + 2 H2O + Methaneselenol (R09372, EC 1.8.1.9). Catalysed by thioredoxin reductase (NADPH): trxB, KZE55_06250.

This pathway is Selenocompound metabolism - Limosilactobacillus panis.
KEGG pathway lpas00450
Class: Metabolism > Metabolism of other amino acids
